AGORA2 Staphylococcus cohnii hu 01: Fructose and mannose metabolism
Organism: Staphylococcus cohnii hu 01
8 reactions and 9 genes.

reaction | equation | compartment | EC | gene rule | PMID
FBA2: D-Fructose 1-Phosphate D-Glyceraldehyde-3-Phosphate-Lyase | D-Fructose 1-phosphate ⇌ Dihydroxyacetone phosphate + D-Glyceraldehyde | cytosol | 4.1.2.13 | g.213837.CDS.4005 | -
TRIOK: Triokinase | ATP + D-Glyceraldehyde → ADP + Glyceraldehyde 3-phosphate + H+ | cytosol | 2.7.1.28 | g.213837.CDS.5557 | -
FK: Fucokinase | ATP + L-fucose → ADP + L-Fucose 1-phosphate + H+ | cytosol | 2.7.1.52 | g.213837.CDS.1196 | -
MAN1PT: mannose-1-phosphate guanylyltransferase | GTP + H+ + D-Mannose 1-phosphate → GDP-alpha-D-mannose(2-) + Diphosphate | cytosol | 2.7.7.13 | g.213837.CDS.2427 or g.213837.CDS.2427 | -
PMANM: Phosphomannomutase | D-Mannose 1-phosphate ⇌ D-Mannose 6-phosphate | cytosol | 5.4.2.8 | g.213837.CDS.2427 | -
MAN6PI: Mannose-6-Phosphate Isomerase | D-Mannose 6-phosphate ⇌ D-Fructose 6-phosphate | cytosol | 5.3.1.8 | g.213837.CDS.30 or g.213837.CDS.1066 | -
r0191: UTP:D-Fructose-6-Phosphate 1-Phosphotransferase | D-Fructose 6-phosphate + UTP → D-Fructose 1,6-bisphosphate + H+ + UDP | cytosol | - | g.213837.CDS.1519 or g.213837.CDS.1477 | -
XYLI2: xylose isomerase | D-glucose ⇌ D-Fructose | cytosol | 5.3.1.5 | g.213837.CDS.512 | -